KBase model GCF_001278035.1: Nitrogen metabolism
Organism: Sphingopyxis sp. 113P3
3 reactions and 4 genes.
The model file names no subsystems; reactions are grouped by the subsystem or pathway that their identifiers have in BiGG, VMH, KEGG or MetaCyc, so a group may be only a fragment of its pathway.

reaction | equation | compartment | EC | gene rule | PMID
rxn00568_c0: ammonium-hydroxide:NADP+ oxidoreductase | 3 NADH + 5 H+ + Nitrite → 2 H2O + 3 NAD + NH3 | cytosol | 1.6.6.-, 1.7.1.15, 1.7.1.4 | LH20_RS07295 and LH20_RS07305 and LH20_RS07300 | -
rxn00102_c0: carbonate hydro-lyase (carbon-dioxide-forming) | H+ + H2CO3 ⇌ H2O + CO2 | cytosol | 4.2.1.1 | LH20_RS12580 | -
rxn00569_c0: Nitrite reductase (NAD(P)H) | 3 NADPH + 5 H+ + Nitrite → 2 H2O + 3 NADP + NH3 | cytosol | 1.7.1.4 | LH20_RS07305 or LH20_RS07300 | -